7-cyano-7-deazaguanine biosynthesis in Anaerobacillus alkalidiazotrophicus

Class: Purine metabolism. Proteins placed by automatic annotation (unreviewed entries).

Member: 6-carboxytetrahydropterin synthase (EC 4.1.2.50). Genes: BKP45_04190 (A0A1S2MAV3)
  7,8-dihydroneopterin 3'-triphosphate + H2O = 6-carboxy-5,6,7,8-tetrahydropterin + triphosphate + acetaldehyde + 2 H(+) [RHEA:27966]
Member: 7-carboxy-7-deazaguanine synthase (EC 4.3.99.3). Genes: queE (BKP45_04185, A0A1S2MAY1)
  6-carboxy-5,6,7,8-tetrahydropterin + H(+) = 7-carboxy-7-carbaguanine + NH4(+) [RHEA:27974]
Member: 7-cyano-7-deazaguanine synthase (EC 6.3.4.20). Genes: queC (BKP45_04195, A0A1S2MBU3)
  7-carboxy-7-carbaguanine + NH4(+) + 2 ATP = 7-cyano-7-carbaguanine + 2 AMP + 2 diphosphate + 2 H(+) [RHEA:27982]
